Pathway: Lipopolysaccharide biosynthesis - Campylobacter geochelonis
KEGG pathway cgeo00540
Organism: Campylobacter geochelonis (Prokaryotes > Bacteria > Campylobacterota > Campylobacter)
The steps and any description are KEGG's general ones. This genome's genes are matched to them by orthology.
Class: Metabolism > Glycan biosynthesis and metabolism

Lipopolysaccharide (LPS) is the major component of the outer membrane of Gram-negative bacteria consisting of three domains: a hydrophobic anchor called lipid A, a non-repeating core oligosaccharide (OS) and a repetitive glycan polymer called O-antigen or O-polysaccharide (O-PS). The enzymes for the biosynthesis of lipid A are well conserved among Gram-negative bacterial species. The core OS connecting lipid A with O-antigen is divided into inner and outer parts. Five core types, K-12 and R1-R4, are identified in Escherichia coli, with the common inner part composed of Kdo (ketodeoxyoctulosonic acid) and Hep (heptose) residues and the outer part made of various sugar residues. O-antigen is the most variable part used for serotyping of pathogenic Escherichia coli, where about 170 types are known. All three domains are involved in toxicity, pathogenicity, antimicrobial resistance and other activities.

## KDO2-lipid A biosynthesis, Raetz pathway, LpxL-LpxM type (module M00060, partly present)
(1) UDP-N-acetyl-alpha-D-glucosamine => UDP-3-O-(3-hydroxytetradecanoyl)-N-acetylglucosamine. (3R)-3-Hydroxytetradecanoyl-[acyl-carrier protein] + UDP-N-acetyl-alpha-D-glucosamine <=> Acyl-carrier protein + UDP-3-O-(3-hydroxytetradecanoyl)-N-acetylglucosamine (R04567, EC 2.3.1.129). Catalysed by UDP-N-acetylglucosamine acyltransferase: lpxA (CGEO_0254).
(2) UDP-3-O-(3-hydroxytetradecanoyl)-N-acetylglucosamine => UDP-3-O-(3-hydroxytetradecanoyl)-D-glucosamine. UDP-3-O-(3-hydroxytetradecanoyl)-N-acetylglucosamine + H2O <=> UDP-3-O-(3-hydroxytetradecanoyl)-D-glucosamine + Acetate (R04587, EC 3.5.1.108). Catalysed by UDP-3-O-[3-hydroxymyristoyl] N-acetylglucosamine deacetylase: lpxC (CGEO_0391).
(3) UDP-3-O-(3-hydroxytetradecanoyl)-D-glucosamine => UDP-2,3-bis(3-hydroxytetradecanoyl)glucosamine. UDP-3-O-(3-hydroxytetradecanoyl)-D-glucosamine + (3R)-3-Hydroxytetradecanoyl-[acyl-carrier protein] <=> UDP-2,3-bis(3-hydroxytetradecanoyl)glucosamine + Acyl-carrier protein (R04550, EC 2.3.1.191). Catalysed by UDP-3-O-[3-hydroxymyristoyl] glucosamine N-acyltransferase: lpxD (CGEO_0997).
(4) UDP-2,3-bis(3-hydroxytetradecanoyl)glucosamine => Lipid X. UDP-2,3-bis(3-hydroxytetradecanoyl)glucosamine + H2O <=> UMP + Lipid X (R04549, EC 3.6.1.54). Catalysed by UDP-2,3-diacylglucosamine hydrolase: lpxH (CGEO_0286).
(5) UDP-2,3-bis(3-hydroxytetradecanoyl)glucosamine + Lipid X => Lipid A disaccharide. UDP-2,3-bis(3-hydroxytetradecanoyl)glucosamine + Lipid X <=> UDP + Lipid A disaccharide (R04606, EC 2.4.1.182). Catalysed by lipid-A-disaccharide synthase: lpxB (CGEO_0283).
(6) Lipid A disaccharide => 2,3,2'3'-Tetrakis(3-hydroxytetradecanoyl)-D-glucosaminyl-1,6-beta-D-glucosamine 1,4'-bisphosphate. ATP + Lipid A disaccharide <=> ADP + 2,3,2'3'-Tetrakis(3-hydroxytetradecanoyl)-D-glucosaminyl-1,6-beta-D-glucosamine 1,4'-bisphosphate (R04657, EC 2.7.1.130). Catalysed by tetraacyldisaccharide 4'-kinase: lpxK (CGEO_0750).
(7) 2,3,2'3'-Tetrakis(3-hydroxytetradecanoyl)-D-glucosaminyl-1,6-beta-D-glucosamine 1,4'-bisphosphate => 3-Deoxy-D-manno-octulosonyl-lipid IV(A). 2,3,2'3'-Tetrakis(3-hydroxytetradecanoyl)-D-glucosaminyl-1,6-beta-D-glucosamine 1,4'-bisphosphate + CMP-3-deoxy-D-manno-octulosonate <=> 3-Deoxy-D-manno-octulosonyl-lipid IV(A) + CMP (R04658, EC 2.4.99.12). Catalysed by 3-deoxy-D-manno-octulosonic-acid transferase: kdtA (CGEO_0605).
(8) 3-Deoxy-D-manno-octulosonyl-lipid IV(A) => KDO2-lipid IVA. 3-Deoxy-D-manno-octulosonyl-lipid IV(A) + CMP-3-deoxy-D-manno-octulosonate <=> KDO2-lipid IVA + CMP (R05074, EC 2.4.99.13). Catalysed by 3-deoxy-D-manno-octulosonic-acid transferase: kdtA.
(9) KDO2-lipid IVA => Lauroyl-KDO2-lipid IV(A). Dodecanoyl-[acyl-carrier protein] + KDO2-lipid IVA <=> Lauroyl-KDO2-lipid IV(A) + Acyl-carrier protein (R05146, EC 2.3.1.241). Catalysed by Kdo2-lipid IVA lauroyltransferase/acyltransferase: waaM (CGEO_1253).
(10) Lauroyl-KDO2-lipid IV(A) => KDO2-lipid A. Reaction R05075. No gene is listed for this step.

## Further reactions
* 1-Dephospho-KDO2-lipid A => 1-PEtN-KDO2-lipid A. Phosphatidylethanolamine + 1-Dephospho-KDO2-lipid A <=> Diacylglycerol + 1-PEtN-KDO2-lipid A (R12202, EC 2.7.8.43). Catalysed by lipid A ethanolaminephosphotransferase: eptC (CGEO_1074).
* KDO2-lipid A => KDO2-lipid A 1-(2-aminoethyl diphosphate). Phosphatidylethanolamine + KDO2-lipid A <=> Diacylglycerol + KDO2-lipid A 1-(2-aminoethyl diphosphate) (R11555, EC 2.7.8.43). Catalysed by lipid A ethanolaminephosphotransferase: eptC.
* KDO2-lipid A 1-(2-aminoethyl diphosphate) => KDO2-lipid A 1,4'-bis(2-aminoethyl diphosphate). Phosphatidylethanolamine + KDO2-lipid A 1-(2-aminoethyl diphosphate) <=> Diacylglycerol + KDO2-lipid A 1,4'-bis(2-aminoethyl diphosphate) (R11557, EC 2.7.8.43). Catalysed by lipid A ethanolaminephosphotransferase: eptC.
* Octadecanoyl-[acyl-carrier protein] + H. pylori KDO2-lipid IVA <=> Stearoyl-KDO2-lipid IVA + Acyl-carrier protein (R12193, EC 2.3.1.-). Catalysed by Kdo2-lipid IVA lauroyltransferase/acyltransferase: waaM.
* 3-Deoxy-D-manno-octulosonyl-lipid IV(A) + CMP-3-deoxy-D-manno-octulosonate <=> Di[3-deoxy-D-manno-octulosonyl]-lipid IV(A) + CMP (R06285, EC 2.4.99.13). Catalysed by 3-deoxy-D-manno-octulosonic-acid transferase: kdtA.
